Pathway: Pantothenate and CoA biosynthesis - Flavobacterium plurextorum
KEGG pathway fplu00770
Organism: Flavobacterium plurextorum (Prokaryotes > Bacteria > Bacteroidota > Flavobacterium)
Genes are placed on KEGG's reference pathway by orthology. The organism may not use every step.
Class: Metabolism > Metabolism of cofactors and vitamins

[Pantothenate biosynthesis, valine/L-aspartate => pantothenate (module M00119, complete in this genome)]
(1) L-Valine <=> 3-Methyl-2-oxobutanoic acid. L-Valine + 2-Oxoglutarate <=> 3-Methyl-2-oxobutanoic acid + L-Glutamate (R01214, EC 2.6.1.42). Catalysed by branched-chain amino acid aminotransferase: NLG42_22865, NLG42_00745.
(2) 3-Methyl-2-oxobutanoic acid => 2-Dehydropantoate. 5,10-Methylenetetrahydrofolate + 3-Methyl-2-oxobutanoic acid + H2O <=> Tetrahydrofolate + 2-Dehydropantoate (R01226, EC 2.1.2.11). Catalysed by 3-methyl-2-oxobutanoate hydroxymethyltransferase: panB (NLG42_22650).
(3) 2-Dehydropantoate <=> (R)-Pantoate. (R)-Pantoate + NADP+ <=> 2-Dehydropantoate + NADPH + H+ (R02472, EC 1.1.1.169). Catalysed by 2-dehydropantoate 2-reductase: NLG42_20730.
(4) New starting compound: L-Aspartate => beta-Alanine. L-Aspartate <=> beta-Alanine + CO2 (R00489, EC 4.1.1.11). Catalysed by aspartate 1-decarboxylase: NLG42_03915.
(5) (R)-Pantoate + beta-Alanine => Pantothenate. ATP + (R)-Pantoate + beta-Alanine <=> AMP + Diphosphate + Pantothenate (R02473, EC 6.3.2.1). Catalysed by pantoate--beta-alanine ligase: panC (NLG42_03910).

[Coenzyme A biosynthesis, pantothenate => CoA (module M00120, complete in this genome)]
(1) Pantothenate => D-4'-Phosphopantothenate. ATP + Pantothenate <=> ADP + D-4'-Phosphopantothenate (R03018, EC 2.7.1.33). Catalysed by type III pantothenate kinase: NLG42_06770.
(2) D-4'-Phosphopantothenate => (R)-4'-Phosphopantothenoyl-L-cysteine. CTP + D-4'-Phosphopantothenate + L-Cysteine <=> CMP + Diphosphate + (R)-4'-Phosphopantothenoyl-L-cysteine (R04231, EC 6.3.2.5). Catalysed by phosphopantothenoylcysteine decarboxylase / phosphopantothenate---cysteine ligase: NLG42_20170, coaBC (NLG42_14735).
(3) (R)-4'-Phosphopantothenoyl-L-cysteine => Pantetheine 4'-phosphate. (R)-4'-Phosphopantothenoyl-L-cysteine <=> Pantetheine 4'-phosphate + CO2 (R03269, EC 4.1.1.36). Catalysed by phosphopantothenoylcysteine decarboxylase / phosphopantothenate---cysteine ligase: NLG42_20170, coaBC.
(4) Pantetheine 4'-phosphate <=> Dephospho-CoA. ATP + Pantetheine 4'-phosphate <=> Diphosphate + Dephospho-CoA (R03035, EC 2.7.7.3). Catalysed by pantetheine-phosphate adenylyltransferase: coaD (NLG42_13545).
(5) Dephospho-CoA => CoA. ATP + Dephospho-CoA <=> ADP + CoA (R00130, EC 2.7.1.24). Catalysed by dephospho-CoA kinase: coaE (NLG42_14760).

[Further reactions]
- 3-Aminopropanal => beta-Alanine. 3-Aminopropanal + NAD+ + H2O <=> beta-Alanine + NADH + H+ (R00904, EC 1.2.1.3). Catalysed by aldehyde dehydrogenase (NAD+): NLG42_22660.
- Acyl-carrier protein => Pantetheine 4'-phosphate + Apo-[acyl-carrier protein]. Acyl-carrier protein + H2O <=> Pantetheine 4'-phosphate + Apo-[acyl-carrier protein] (R01623, EC 3.1.4.14). Catalysed by acyl carrier protein phosphodiesterase: NLG42_20640.
- Pyruvate => (S)-2-Acetolactate. (S)-2-Acetolactate + CO2 <=> 2 Pyruvate (R00226, EC 2.2.1.6). Catalysed by acetolactate synthase I/II/III large subunit: ilvB (NLG42_15780); acetolactate synthase I/III small subunit: ilvN (NLG42_20505), ilvN (NLG42_15785).
- (S)-2-Acetolactate => (R)-2,3-Dihydroxy-3-methylbutanoate. (R)-2,3-Dihydroxy-3-methylbutanoate + NADP+ <=> (S)-2-Acetolactate + NADPH + H+ (R04439, EC 1.1.1.86). Catalysed by ketol-acid reductoisomerase: ilvC (NLG42_15790).
- (R)-2,3-Dihydroxy-3-methylbutanoate => 3-Methyl-2-oxobutanoic acid. (R)-2,3-Dihydroxy-3-methylbutanoate <=> 3-Methyl-2-oxobutanoic acid + H2O (R04441, EC 4.2.1.9). Catalysed by dihydroxy-acid dehydratase: ilvD (NLG42_15765).
- Pantetheine => Pantetheine 4'-phosphate. ATP + Pantetheine <=> ADP + Pantetheine 4'-phosphate (R02971, EC 2.7.1.33). Catalysed by type III pantothenate kinase: NLG42_06770.
- N-((R)-Pantothenoyl)-L-cysteine => (R)-4'-Phosphopantothenoyl-L-cysteine. ATP + N-((R)-Pantothenoyl)-L-cysteine <=> ADP + (R)-4'-Phosphopantothenoyl-L-cysteine (R04391, EC 2.7.1.33). Catalysed by type III pantothenate kinase: NLG42_06770.

[Modules complete in this genome]
- Valine/isoleucine biosynthesis, pyruvate => valine / 2-oxobutanoate => isoleucine (M00019)
- Pantothenate biosynthesis, valine/L-aspartate => pantothenate (M00119)
- Coenzyme A biosynthesis, pantothenate => CoA (M00120)
